Organism: Puniceicoccus vermicola. Proteins placed by automatic annotation (unreviewed entries).

Sub-pathway: 5-aminolevulinate from L-glutamyl-tRNA(Glu)
Step 1 of 2: glutamyl-tRNA reductase (EC 1.2.1.70). Genes: hemA (H5P30_10800, A0A7X1AYD9)
  (S)-4-amino-5-oxopentanoate + tRNA(Glu) + NADP(+) = L-glutamyl-tRNA(Glu) + NADPH + H(+) [RHEA:12344]
Step 2 of 2: glutamate-1-semialdehyde 2,1-aminomutase (EC 5.4.3.8). Genes: hemL (H5P30_20285, A0A7X1E6D6)
  (S)-4-amino-5-oxopentanoate = 5-aminolevulinate [RHEA:14265]

Sub-pathway: coproporphyrinogen-III from 5-aminolevulinate
Step 1 of 4: porphobilinogen synthase (EC 4.2.1.24). Genes: hemB (H5P30_03900, A0A7X1AW37)
  2 5-aminolevulinate = porphobilinogen + 2 H2O + H(+) [RHEA:24064]
Step 4 of 4: uroporphyrinogen decarboxylase (EC 4.1.1.37). Genes: hemE (H5P30_10360, A0A7X1E440)
  uroporphyrinogen III + 4 H(+) = coproporphyrinogen III + 4 CO2 [RHEA:19865]

Sub-pathway: protoporphyrinogen-IX from coproporphyrinogen-III (AdoMet route)
Step 1 of 1: coproporphyrinogen dehydrogenase (EC 1.3.98.3). Genes: hemN (H5P30_11850, A0A7X1AYT4)
  coproporphyrinogen III + 2 S-adenosyl-L-methionine = protoporphyrinogen IX + 2 5'-deoxyadenosine + 2 L-methionine + 2 CO2 [RHEA:15425]

Pathway: protoporphyrin-IX biosynthesis (porphyrin-containing compound metabolism) in Puniceicoccus vermicola.
